D-Amino acid metabolism - Thalassovita mediterranea
KEGG pathway tmd00470
Organism: Thalassovita mediterranea (Prokaryotes > Bacteria > Alphaproteobacteria > Thalassovita)
Derived from the reference map by orthology, which does not show that the pathway is active here.
Class: Metabolism > Metabolism of other amino acids

Reactions:
- D-Ornithine <=> 5-Amino-2-oxopentanoic acid. D-Ornithine + 2-Oxo acid <=> 5-Amino-2-oxopentanoic acid + D-Amino acid (R02459, EC 2.6.1.21). Catalysed by D-alanine transaminase: KUV46_08225.
- D-Arginine <=> 5-Guanidino-2-oxopentanoate. D-Arginine + 2-Oxo acid <=> 5-Guanidino-2-oxopentanoate + D-Amino acid (R02924, EC 2.6.1.21). Catalysed by D-alanine transaminase: KUV46_08225.
- L-Alanine <=> D-Alanine (R00401, EC 5.1.1.1). Catalysed by alanine racemase: alr (KUV46_14750).
- D-Alanine <=> Pyruvate. D-Alanine + 2-Oxoglutarate <=> Pyruvate + D-Glutamate (R01148, EC 2.6.1.21). Catalysed by D-alanine transaminase: KUV46_08225.
- D-Alanine => D-Alanyl-D-alanine. ATP + 2 D-Alanine <=> ADP + Orthophosphate + D-Alanyl-D-alanine (R01150, EC 6.3.2.4). Catalysed by D-alanine-D-alanine ligase: KUV46_02120.
- D-Alanine <=> Pyruvate. D-Amino acid + Pyruvate <=> 2-Oxo acid + D-Alanine (R01344, EC 2.6.1.21). Catalysed by D-alanine transaminase: KUV46_08225.
- L-Aspartate <=> D-Aspartate (R00491, EC 5.1.1.13). Catalysed by aspartate racemase: KUV46_04110.
- D-Glutamine => D-Glutamate. D-Glutamine + H2O <=> D-Glutamate + Ammonia (R01579, EC 3.5.1.2). Catalysed by phosphoribosylformylglycinamidine synthase subunit PurQ / glutaminase: purQ (KUV46_02310).
- D-Glutamate => UDP-N-acetylmuramoyl-L-alanyl-D-glutamate. ATP + UDP-N-acetylmuramoyl-L-alanine + D-Glutamate <=> ADP + Orthophosphate + UDP-N-acetylmuramoyl-L-alanyl-D-glutamate (R02783, EC 6.3.2.9). Catalysed by UDP-N-acetylmuramoylalanine--D-glutamate ligase: murD (KUV46_02155).
- N-Acetyl-D-glutamate <=> N-Acetyl-L-glutamate (R13097, EC 5.1.1.25). Catalysed by L-Ala-D/L-Glu epimerase / N-acetyl-D-glutamate racemase: KUV46_12350.
- L-Glutamate <=> D-Glutamate (R00260, EC 5.1.1.3). Catalysed by glutamate racemase: murI (KUV46_06805).
- D-Phenylalanine <=> Phenylpyruvate. D-Phenylalanine + 2-Oxoglutarate <=> Phenylpyruvate + D-Glutamate (R01582, EC 2.6.1.21). Catalysed by D-alanine transaminase: KUV46_08225.
- LL-2,6-Diaminoheptanedioate <=> meso-2,6-Diaminoheptanedioate (R02735, EC 5.1.1.7). Catalysed by diaminopimelate epimerase: dapF (KUV46_05975).
- meso-2,6-Diaminoheptanedioate => L-Lysine. meso-2,6-Diaminoheptanedioate <=> L-Lysine + CO2 (R00451, EC 4.1.1.20). Catalysed by diaminopimelate decarboxylase: lysA (KUV46_05950).
- D-Lysine => 6-Amino-2-oxohexanoate. D-Lysine + 2-Oxo acid <=> 6-Amino-2-oxohexanoate + D-Amino acid (R02851, EC 2.6.1.21). Catalysed by D-alanine transaminase: KUV46_08225.
